Citric acid cycle in Eubacterium sulci ATCC 35585
Subsystem of AGORA2 Eubacterium sulci ATCC 35585, a genome-scale metabolic model of Eubacterium sulci ATCC 35585, version 2.01. It holds 15 reactions and 11 genes.

1. aconitase (half-reaction A, Citrate hydro-lyase) (ACONTa), EC 4.2.1.3
   Citrate ⇌ cis-Aconitate + H2O  (cytosol)
   Genes: unknown gene and g.216330.CDS.5

2. aconitase (half-reaction B, Isocitrate hydro-lyase) (ACONTb), EC 4.2.1.3
   cis-Aconitate + H2O ⇌ Isocitrate  (cytosol)
   Genes: unknown gene and g.216330.CDS.5

3. Citrate Lyase (CITL), EC 4.1.3.6
   Citrate → Acetate + Oxaloacetate  (cytosol)
   Genes: g.216330.CDS.156 or g.216330.CDS.512 or g.216330.CDS.279

4. Malate Dehydrogenase (MDH), EC 1.1.1.299, 1.1.1.37
   L-malate + NAD+ ⇌ H+ + NADH + Oxaloacetate  (cytosol)

5. ITP oxaloacetate carboxy lyase adding ITP phosphoenolpyruvate forming, irreversible (OAACLi)
   ITP(3-) + Oxaloacetate → CO2 + IDP(3-) + Phosphoenolpyruvate  (cytosol)
   Genes: g.216330.CDS.106

6. phosphoenolpyruvate carboxykinase (PPCKr), EC 4.1.1.49
   ATP + Oxaloacetate ⇌ ADP + CO2 + Phosphoenolpyruvate  (cytosol)
   Genes: g.216330.CDS.294

7. succinate dehyrdogenase (SUCD4), EC 1.3.99.1
   FADH2 + Ubiquinone-8 ⇌ FAD + Ubiquinol-8  (cytosol)

8. fumarate reductase (FRD2), EC 1.3.99.1
   Fumarate + Menaquinol 8 → Menaquinone 8 + Succinate  (cytosol)
   Genes: unknown gene and g.216330.CDS.727 and unknown genes

9. succinate dehydrogenase (SUCD1), EC 1.3.5.2
   FAD + Succinate ⇌ FADH2 + Fumarate  (cytosol)
   Genes: g.216330.CDS.727

10. fumarate reductase (FRD3), EC 1.3.99.1
   2-Demethylmenaquinol 8 + Fumarate → 2-Demethylmenaquinone 8 + Succinate  (cytosol)
   Genes: unknown genes and g.216330.CDS.727 and unknown genes

11. succinate dehydrogenase (irreversible) (SUCDi), EC 1.3.5.2
   Ubiquinone-8 + Succinate → Fumarate + Ubiquinol-8  (cytosol)
   Genes: unknown gene and g.216330.CDS.727 and unknown genes

12. fumarate reductase (FRD7), EC 1.3.99.1
   Fumarate + Ubiquinol-8 → Ubiquinone-8 + Succinate  (cytosol)

13. Fumarase (FUM), EC 4.2.1.2
   Fumarate + H2O ⇌ L-malate  (cytosol)
   Genes: g.216330.CDS.747 or g.216330.CDS.443

14. malic enzyme (NAD) (ME1), EC 1.1.1.38
   L-malate + NAD+ → CO2 + NADH + Pyruvate  (cytosol)
   Genes: g.216330.CDS.854

15. pyruvate carboxylase (PC), EC 6.4.1.1
   ATP + Bicarbonate + Pyruvate → ADP + H+ + Oxaloacetate + phosphate  (cytosol)
   Genes: g.216330.CDS.683

Genes: g.216330.CDS.5, g.216330.CDS.156, g.216330.CDS.512, g.216330.CDS.279, g.216330.CDS.727, g.216330.CDS.747, g.216330.CDS.443, g.216330.CDS.854, g.216330.CDS.106, g.216330.CDS.683, g.216330.CDS.294